MapMan bin: Cellular respiration > oxidative phosphorylation > ATP synthase complex > assembly > chaperone (ATP10)
Species: Magnolia biondii
Database: MapMan bin assignment (PLAZA 5.0)
Identifier: 2.4.6.3.1
Parent bin: Cellular respiration > oxidative phosphorylation > ATP synthase complex > assembly

Genes assigned to this bin (2):
- MBI01_g19099_MAGBIO
- MBI01_g31369_MAGBIO
